Organism: Muriicola soli. Proteins placed by automatic annotation (unreviewed entries).

Sub-pathway: L-leucine from 3-methyl-2-oxobutanoate
Step 2 of 4: 3-isopropylmalate dehydratase (EC 4.2.1.33). Genes: leuD (EQY75_05785, A0A411E8N3), leuC (EQY75_05790, A0A411E8P2)
  (2R,3S)-3-isopropylmalate = (2S)-2-isopropylmalate [RHEA:32287]
Step 3 of 4: 3-isopropylmalate dehydrogenase (EC 1.1.1.85). Genes: leuB (EQY75_05775, A0A411E977), leuB (EQY75_07195, A0A411E9C5)
  (2R,3S)-3-isopropylmalate + NAD(+) = 4-methyl-2-oxopentanoate + CO2 + NADH [RHEA:32271]
Step 4 of 4: branched-chain-amino-acid transaminase (EC 2.6.1.42). Genes: EQY75_09230 (A0A411EAE1)
  L-isoleucine + 2-oxoglutarate = (S)-3-methyl-2-oxopentanoate + L-glutamate [RHEA:24801]
  L-leucine + 2-oxoglutarate = 4-methyl-2-oxopentanoate + L-glutamate [RHEA:18321]
  L-valine + 2-oxoglutarate = 3-methyl-2-oxobutanoate + L-glutamate [RHEA:24813]

Pathway: L-leucine biosynthesis (amino-acid biosynthesis) in Muriicola soli.
